Oxidative phosphorylation in Mycolicibacterium hodleri

Class: Energy metabolism. Proteins placed by automatic annotation (unreviewed entries).

Member: cytochrome-c oxidase (EC 7.1.1.9). Genes: ctaD (EAH80_02395, A0A502EI35), ctaD (D8S82_24915, A0A544VV54), ctaD (D8S82_10870, A0A544W356), ctaD (D8S82_05755, A0A544W626)
  4 Fe(II)-[cytochrome c] + O2 + 8 H(+)(in) = 4 Fe(III)-[cytochrome c] + 2 H2O + 4 H(+)(out) [RHEA:11436]
